Organism: Sediminibacterium goheungense. Proteins placed by automatic annotation (unreviewed entries).

Sub-pathway: D-glyceraldehyde 3-phosphate and acetaldehyde from 2-deoxy-alpha-D-ribose 1-phosphate
Step 2 of 2: deoxyribose-phosphate aldolase (EC 4.1.2.4). Genes: deoC (BC659_0659, A0A4R6J0C8)
  2-deoxy-D-ribose 5-phosphate = D-glyceraldehyde 3-phosphate + acetaldehyde [RHEA:12821]

Pathway: 2-deoxy-D-ribose 1-phosphate degradation (carbohydrate degradation) in Sediminibacterium goheungense.
